EMBL GEMs Desulfotomaculum nigrificans CO 1 SRB: Glycerophospholipid metabolism
Organism: Desulfotomaculum nigrificans CO 1 SRB
108 reactions and 11 genes.
The model file names no subsystems; reactions are grouped by the subsystem or pathway that their identifiers have in BiGG, VMH, KEGG or MetaCyc, so a group may be only a fragment of its pathway.

- 2-Acyl-sn-glycero-3-phosphoethanolamine (n-C14:1) + ATP + Tetradecenoate (n-C14:1) => AMP + Phosphatidylethanolamine (ditetradec-7-enoyl, n-C14:1) + Diphosphate in the cytosol. 2-acyl-glycerophospho-ethanolamine acyltransferase (n-C14:1), no gene assigned.
- 2-Acyl-sn-glycero-3-phosphoglycerol (n-C14:0) + ATP + Tetradecanoate (n-C14:0) => AMP + Phosphatidylglycerol (ditetradecanoyl, n-C14:0) + Diphosphate in the cytosol. 2-acyl-glycerophospho-glycerol acyltransferase (n-C14:0), no gene assigned.
- 2-Acyl-sn-glycero-3-phosphoglycerol (n-C14:1) + ATP + Tetradecenoate (n-C14:1) => AMP + Phosphatidylglycerol (ditetradec-7-enoyl, n-C14:1) + Diphosphate in the cytosol. 2-acyl-glycerophospho-glycerol acyltransferase (n-C14:1), no gene assigned.
- 2-Acyl-sn-glycero-3-phosphoglycerol (n-C16:1) + ATP + Hexadecenoate (n-C16:1) => AMP + Phosphatidylglycerol (dihexadec-9-enoyl, n-C16:1) + Diphosphate in the cytosol. 2-acyl-glycerophospho-glycerol acyltransferase (n-C16:1), no gene assigned.
- Dodecanoyl-ACP (n-C12:0ACP) + H+ + Phosphate => Acyl carrier protein + Dodecanoly-phosphate (n-C12:0) in the cytosol. Acyl-(acyl carrier protein):phosphate acyltransferase (C12:0), encoded by WP_013810008.1.
- Dodecanoly-phosphate (n-C12:0) + Glycerol 3-phosphate => 1-dodecanoyl-sn-glycerol 3-phosphate + H+ + Phosphate in the cytosol. Acyl-phosphate:glycerol-3-phosphate acyltransferase (C12:0), encoded by WP_013810498.1.
- 1-dodecanoyl-sn-glycerol 3-phosphate + Dodecanoyl-ACP (n-C12:0ACP) => Acyl carrier protein + 1,2-didodecanoyl-sn-glycerol 3-phosphate in the cytosol. 1-tetradecanoyl-sn-glycerol 3-phosphate O-acyltransferase (n-C12:0) (EC 2.3.1.51), no gene assigned.
- CTP + H+ + 1,2-didodecanoyl-sn-glycerol 3-phosphate => CDP-1,2-didodecanoylglycerol + Diphosphate in the cytosol. CDP-diacylglycerol synthetase (n-C12:0) (EC 2.7.7.41), encoded by WP_013810213.1 or WP_013810222.1.
- CDP-1,2-didodecanoylglycerol + Glycerol 3-phosphate => CMP + H+ + Phosphatidylglycerophosphate (didodecanoyl, n-C12:0) in the cytosol. Phosphatidylglycerol synthase (n-C12:0) (EC 2.7.8.5), encoded by WP_003541302.1.
- H2O + Phosphatidylglycerophosphate (didodecanoyl, n-C12:0) => Phosphatidylglycerol (didodecanoyl, n-C12:0) + Phosphate in the cytosol. Phosphatidylglycerol phosphate phosphatase (n-C14:0) (EC 3.1.3.27), no gene assigned.
- CDP-1,2-didodecanoylglycerol + L-Serine => CMP + H+ + Phosphatidylserine (didodecanoyl, n-C12:0) in the cytosol. Phosphatidylserine syntase (n-C12:0) (EC 2.7.8.8), encoded by WP_003540979.1.
- H+ + Phosphatidylserine (didodecanoyl, n-C12:0) => CO2 + Phosphatidylethanolamine (didodecanoyl, n-C12:0) in the cytosol. Phosphatidylserine decarboxylase (n-C12:0) (EC 4.1.1.65), encoded by WP_013810754.1.
- H+ + Myristoyl-ACP (n-C14:0ACP) + Phosphate => Acyl carrier protein + Tetradecanoyl-phosphate (n-C14:0) in the cytosol. Acyl-(acyl carrier protein):phosphate acyltransferase (C14:0), encoded by WP_013810008.1.
- Glycerol 3-phosphate + Tetradecanoyl-phosphate (n-C14:0) => 1-tetradecanoyl-sn-glycerol 3-phosphate + H+ + Phosphate in the cytosol. Acyl-phosphate:glycerol-3-phosphate acyltransferase (C14:0), encoded by WP_013810498.1.
- 1-tetradecanoyl-sn-glycerol 3-phosphate + Myristoyl-ACP (n-C14:0ACP) => Acyl carrier protein + 1,2-ditetradecanoyl-sn-glycerol 3-phosphate in the cytosol. 1-tetradecanoyl-sn-glycerol 3-phosphate O-acyltransferase (n-C14:0) (EC 2.3.1.51), no gene assigned.
- CTP + H+ + 1,2-ditetradecanoyl-sn-glycerol 3-phosphate => CDP-1,2-ditetradecanoylglycerol + Diphosphate in the cytosol. CDP-diacylglycerol synthetase (n-C14:0) (EC 2.7.7.41), encoded by WP_013810213.1 or WP_013810222.1.
- CDP-1,2-ditetradecanoylglycerol + Glycerol 3-phosphate => CMP + H+ + Phosphatidylglycerophosphate (ditetradecanoyl, n-C14:0) in the cytosol. Phosphatidylglycerol synthase (n-C14:0), encoded by WP_003541302.1.
- CDP-1,2-ditetradecanoylglycerol + L-Serine => CMP + H+ + Phosphatidylserine (ditetradecanoyl, n-C14:0) in the cytosol. Phosphatidylserine syntase (n-C14:0), encoded by WP_003540979.1.
- H+ + Phosphatidylserine (ditetradecanoyl, n-C14:0) => CO2 + Phosphatidylethanolamine (ditetradecanoyl, n-C14:0) in the cytosol. Phosphatidylserine decarboxylase (n-C14:0), encoded by WP_013810754.1.
- H+ + Phosphate + Cis-tetradec-7-enoyl-[acyl-carrier protein] (n-C14:1) => Acyl carrier protein + Tetradecanoyl-phosphate (n-C14:1) in the cytosol. Acyl-(acyl carrier protein):phosphate acyltransferase (C14:1), encoded by WP_013810008.1.
- Glycerol 3-phosphate + Tetradecanoyl-phosphate (n-C14:1) => 1-tetradec-7-enoyl-sn-glycerol 3-phosphate + H+ + Phosphate in the cytosol. Acyl-phosphate:glycerol-3-phosphate acyltransferase (C14:1), encoded by WP_013810498.1.
- 1-tetradec-7-enoyl-sn-glycerol 3-phosphate + Cis-tetradec-7-enoyl-[acyl-carrier protein] (n-C14:1) => Acyl carrier protein + 1,2-ditetradec-7-enoyl-sn-glycerol 3-phosphate in the cytosol. 1-tetradec-7-enoyl-sn-glycerol 3-phosphate O-acyltransferase (n-C14:1) (EC 2.3.1.51), no gene assigned.
- CTP + H+ + 1,2-ditetradec-7-enoyl-sn-glycerol 3-phosphate => CDP-1,2-ditetradec-7-enoylglycerol + Diphosphate in the cytosol. CDP-diacylglycerol synthetase (n-C14:1) (EC 2.7.7.41), encoded by WP_013810222.1.
- CDP-1,2-ditetradec-7-enoylglycerol + H2O => CMP + 2 H+ + 1,2-ditetradec-7-enoyl-sn-glycerol 3-phosphate in the cytosol. CDP-Diacylglycerol pyrophostatase (n-C14:1) (EC 3.6.1.26), no gene assigned.
- H+ + Palmitoyl-ACP (n-C16:0ACP) + Phosphate => Acyl carrier protein + Hexadecanoyl-phosphate (n-C16:0) in the cytosol. Acyl-(acyl carrier protein):phosphate acyltransferase (C16:0), encoded by WP_013810008.1.
- Glycerol 3-phosphate + Hexadecanoyl-phosphate (n-C16:0) => 1-hexadecanoyl-sn-glycerol 3-phosphate + H+ + Phosphate in the cytosol. Acyl-phosphate:glycerol-3-phosphate acyltransferase (C16:0), encoded by WP_013810498.1.
- 1-hexadecanoyl-sn-glycerol 3-phosphate + Palmitoyl-ACP (n-C16:0ACP) => Acyl carrier protein + 1,2-dihexadecanoyl-sn-glycerol 3-phosphate in the cytosol. 1-hexadecanoyl-sn-glycerol 3-phosphate O-acyltransferase (n-C16:0) (EC 2.3.1.51), encoded by WP_003543825.1.
- CTP + H+ + 1,2-dihexadecanoyl-sn-glycerol 3-phosphate => CDP-1,2-dihexadecanoylglycerol + Diphosphate in the cytosol. CDP-diacylglycerol synthetase (n-C16:0) (EC 2.7.7.41), encoded by WP_013810213.1 or WP_013810222.1.
- CDP-1,2-dihexadecanoylglycerol + Glycerol 3-phosphate => CMP + H+ + Phosphatidylglycerophosphate (dihexadecanoyl, n-C16:0) in the cytosol. Phosphatidylglycerol synthase (n-C16:0) (EC 2.7.8.5), encoded by WP_003541302.1.
- H2O + Phosphatidylglycerophosphate (dihexadecanoyl, n-C16:0) => Phosphatidylglycerol (dihexadecanoyl, n-C16:0) + Phosphate in the cytosol. Phosphatidylglycerol phosphate phosphatase (n-C16:0) (EC 3.1.3.27), no gene assigned.
- CDP-1,2-dihexadecanoylglycerol + L-Serine => CMP + H+ + Phosphatidylserine (dihexadecanoyl, n-C16:0) in the cytosol. Phosphatidylserine syntase (n-C16:0) (EC 2.7.8.8), encoded by WP_003540979.1.
- H+ + Phosphatidylserine (dihexadecanoyl, n-C16:0) => CO2 + Phosphatidylethanolamine (dihexadecanoyl, n-C16:0) in the cytosol. Phosphatidylserine decarboxylase (n-C16:0) (EC 4.1.1.65), encoded by WP_013810754.1.
- H+ + Cis-hexadec-9-enoyl-[acyl-carrier protein] (n-C16:1) + Phosphate => Acyl carrier protein + Hexadecanoyl-phosphate (n-C16:1) in the cytosol. Acyl-(acyl carrier protein):phosphate acyltransferase (C16:1), encoded by WP_013810008.1.
- Glycerol 3-phosphate + Hexadecanoyl-phosphate (n-C16:1) => 1-hexadec-9-enoyl-sn-glycerol 3-phosphate + H+ + Phosphate in the cytosol. Acyl-phosphate:glycerol-3-phosphate acyltransferase (C16:1), encoded by WP_013810498.1.
- 1-hexadec-9-enoyl-sn-glycerol 3-phosphate + Cis-hexadec-9-enoyl-[acyl-carrier protein] (n-C16:1) => Acyl carrier protein + 1,2-dihexadec-9-enoyl-sn-glycerol 3-phosphate in the cytosol. 1-hexadec-7-enoyl-sn-glycerol 3-phosphate O-acyltransferase (n-C16:1) (EC 2.3.1.51), encoded by WP_003543825.1.
- CTP + H+ + 1,2-dihexadec-9-enoyl-sn-glycerol 3-phosphate => CDP-1,2-dihexadec-9-enoylglycerol + Diphosphate in the cytosol. CDP-diacylglycerol synthetase (n-C16:1) (EC 2.7.7.41), encoded by WP_013810213.1 or WP_013810222.1.
- CDP-1,2-dihexadec-9-enoylglycerol + Glycerol 3-phosphate => CMP + H+ + Phosphatidylglycerophosphate (dihexadec-9-enoyl, n-C16:1) in the cytosol. Phosphatidylglycerol synthase (n-C16:1) (EC 2.7.8.5), encoded by WP_003541302.1.
- CDP-1,2-dihexadec-9-enoylglycerol + L-Serine => CMP + H+ + Phosphatidylserine (dihexadec-9-enoyl, n-C16:1) in the cytosol. Phosphatidylserine syntase (n-C16:1) (EC 2.7.8.8), encoded by WP_003540979.1.
- H+ + Phosphatidylserine (dihexadec-9-enoyl, n-C16:1) => CO2 + Phosphatidylethanolamine (dihexadec-9enoyl, n-C16:1) in the cytosol. Phosphatidylserine decarboxylase (n-C16:1) (EC 4.1.1.65), encoded by WP_013810754.1.
- H2O + 1,2-dihexadec-9-enoyl-sn-glycerol 3-phosphate => 1,2-Diacyl-sn-glycerol (dihexadec-9-enoyl, n-C16:1) + Phosphate in the cytosol. Phosphatidate phosphatase (n-C16:1), no gene assigned.
- 1,2-Diacyl-sn-glycerol (dihexadec-9-enoyl, n-C16:1) + ATP => ADP + H+ + 1,2-dihexadec-9-enoyl-sn-glycerol 3-phosphate in the cytosol. Diacylglycerol kinase (n-C16:1), encoded by WP_013810420.1.
- H+ + Octadecanoyl-ACP (n-C18:0ACP) + Phosphate => Acyl carrier protein + Octadecanoyl-phosphate (n-C18:0) in the cytosol. Acyl-(acyl carrier protein):phosphate acyltransferase (C18:0), encoded by WP_013810008.1.
- Glycerol 3-phosphate + Octadecanoyl-phosphate (n-C18:0) => 1-octadecanoyl-sn-glycerol 3-phosphate + H+ + Phosphate in the cytosol. Acyl-phosphate:glycerol-3-phosphate acyltransferase (C18:0), encoded by WP_013810498.1.
- 1-octadecanoyl-sn-glycerol 3-phosphate + Octadecanoyl-ACP (n-C18:0ACP) => Acyl carrier protein + 1,2-dioctadecanoyl-sn-glycerol 3-phosphate in the cytosol. 1-octadecanoyl-sn-glycerol 3-phosphate O-acyltransferase (n-C18:0) (EC 2.3.1.51), encoded by WP_003543825.1.
- CTP + H+ + 1,2-dioctadecanoyl-sn-glycerol 3-phosphate => CDP-1,2-dioctadecanoylglycerol + Diphosphate in the cytosol. CDP-diacylglycerol synthetase (n-C18:0) (EC 2.7.7.41), encoded by WP_013810213.1 or WP_013810222.1.
- CDP-1,2-dioctadecanoylglycerol + Glycerol 3-phosphate => CMP + H+ + Phosphatidylglycerophosphate (dioctadecanoyl, n-C18:0) in the cytosol. Phosphatidylglycerol synthase (n-C18:0) (EC 2.7.8.5), encoded by WP_003541302.1.
- H2O + Phosphatidylglycerophosphate (dioctadecanoyl, n-C18:0) => Phosphatidylglycerol (dioctadecanoyl, n-C18:0) + Phosphate in the cytosol. Phosphatidylglycerol phosphate phosphatase (n-C18:0) (EC 3.1.3.27), no gene assigned.
- CDP-1,2-dioctadecanoylglycerol + L-Serine => CMP + H+ + Phosphatidylserine (dioctadecanoyl, n-C18:0) in the cytosol. Phosphatidylserine syntase (n-C18:0) (EC 2.7.8.8), encoded by WP_003540979.1.
- H+ + Phosphatidylserine (dioctadecanoyl, n-C18:0) => CO2 + Phosphatidylethanolamine (dioctadecanoyl, n-C18:0) in the cytosol. Phosphatidylserine decarboxylase (n-C18:0) (EC 4.1.1.65), encoded by WP_013810754.1.
- H+ + Cis-octadec-11-enoyl-[acyl-carrier protein] (n-C18:1) + Phosphate => Acyl carrier protein + Octadecanoyl-phosphate (n-C18:1) in the cytosol. Acyl-(acyl carrier protein):phosphate acyltransferase (C18:1), encoded by WP_013810008.1.
- Glycerol 3-phosphate + Octadecanoyl-phosphate (n-C18:1) => 1-octadec-11-enoyl-sn-glycerol 3-phosphate + H+ + Phosphate in the cytosol. Acyl-phosphate:glycerol-3-phosphate acyltransferase (C18:1), encoded by WP_013810498.1.
- 1-octadec-11-enoyl-sn-glycerol 3-phosphate + Cis-octadec-11-enoyl-[acyl-carrier protein] (n-C18:1) => Acyl carrier protein + 1,2-dioctadec-11-enoyl-sn-glycerol 3-phosphate in the cytosol. 1-octadec-7-enoyl-sn-glycerol 3-phosphate O-acyltransferase (n-C18:1) (EC 2.3.1.51), encoded by WP_003543825.1.
- CTP + H+ + 1,2-dioctadec-11-enoyl-sn-glycerol 3-phosphate => CDP-1,2-dioctadec-11-enoylglycerol + Diphosphate in the cytosol. CDP-diacylglycerol synthetase (n-C18:1) (EC 2.7.7.41), encoded by WP_013810213.1 or WP_013810222.1.
- CDP-1,2-dioctadec-11-enoylglycerol + Glycerol 3-phosphate => CMP + H+ + Phosphatidylglycerophosphate (dioctadec-11-enoyl, n-C18:1) in the cytosol. Phosphatidylglycerol synthase (n-C18:1) (EC 2.7.8.5), encoded by WP_003541302.1.
- H2O + Phosphatidylglycerophosphate (dioctadec-11-enoyl, n-C18:1) => Phosphatidylglycerol (dioctadec-11-enoyl, n-C18:1) + Phosphate in the cytosol. Phosphatidylglycerol phosphate phosphatase (n-C18:1) (EC 3.1.3.27), no gene assigned.
- CDP-1,2-dioctadec-11-enoylglycerol + L-Serine => CMP + H+ + Phosphatidylserine (dioctadec-11-enoyl, n-C18:1) in the cytosol. Phosphatidylserine syntase (n-C18:1) (EC 2.7.8.8), encoded by WP_003540979.1.
- H+ + Phosphatidylserine (dioctadec-11-enoyl, n-C18:1) => CO2 + Phosphatidylethanolamine (dioctadec-11-enoyl, n-C18:1) in the cytosol. Phosphatidylserine decarboxylase (n-C18:1) (EC 4.1.1.65), encoded by WP_013810754.1.
- 1,2-Diacyl-sn-glycerol (didodecanoyl, n-C12:0) + ATP => ADP + H+ + 1,2-didodecanoyl-sn-glycerol 3-phosphate in the cytosol. Diacylglycerol kinase (n-C12:0), encoded by WP_013810420.1.
- Glycerol 3-phosphate + NAD+ <=> Dihydroxyacetone phosphate + H+ + NADH in the cytosol. Glycerol-3-phosphate dehydrogenase (NAD) (EC 1.1.1.94), encoded by WP_013810497.1.
- H2O + Phosphatidylglycerophosphate (ditetradecanoyl, n-C14:0) => Phosphatidylglycerol (ditetradecanoyl, n-C14:0) + Phosphate in the periplasm. Phosphatidylglycerol phosphate phosphatase (periplasm, n-C14:0), no gene assigned.
- H2O + Phosphatidylglycerol (ditetradecanoyl, n-C14:0) => 2-Acyl-sn-glycero-3-phosphoglycerol (n-C14:0) + H+ + Tetradecanoate (n-C14:0) in the periplasm. Phospholipase A1 (phosphatidylglycerol, n-C14:0) (periplasm), no gene assigned.
- H2O + Phosphatidylglycerol (ditetradecanoyl, n-C14:0) => 1-Acyl-sn-glycero-3-phosphoglycerol (n-C14:0) + H+ + Tetradecanoate (n-C14:0) in the periplasm. Phospholipase A2 (phosphatidylglycerol, n-C14:0) (periplasm), no gene assigned.
- 1-Acyl-sn-glycero-3-phosphoglycerol (n-C14:0) + H2O => Glycerophosphoglycerol + H+ + Tetradecanoate (n-C14:0) in the periplasm. Lysophospholipase L1 (2-acylglycerophosphoglycerol, n-C14:0) (periplasm), encoded by WP_013810328.1.
- Glycerophosphoglycerol + H2O => Glycerol + Glycerol 3-phosphate + H+ in the periplasm. Glycerophosphodiester phosphodiesterase (Glycerophosphoglycerol) (EC 3.1.4.46), no gene assigned.
- 2 Phosphatidylglycerol (didodecanoyl, n-C12:0) <=> Cardiolipin (tetradodecanoyl, n-C12:0) + Glycerol in the periplasm. Cardiolipin synthase (periplasmic, n-C12:0), no gene assigned.
- Cardiolipin (tetradodecanoyl, n-C12:0) + H2O => H+ + 1,2-didodecanoyl-sn-glycerol 3-phosphate + Phosphatidylglycerol (didodecanoyl, n-C12:0) in the periplasm. Cardiolipin hydrolase (periplasm, n-C12:0), no gene assigned.
- H2O + 1,2-didodecanoyl-sn-glycerol 3-phosphate => 1,2-Diacyl-sn-glycerol (didodecanoyl, n-C12:0) + Phosphate in the periplasm. Phosphatidate phosphatase (periplasmic, n-C12:0), no gene assigned.
- H2O + 1,2-didodecanoyl-sn-glycerol 3-phosphate => 1-dodecanoyl-sn-glycerol 3-phosphate + Dodecanoate (n-C12:0) + H+ in the periplasm. Phospholipase A2 (phosphatidate, n-C12:0) (periplasm) (EC 3.1.1.4), no gene assigned.
- 1-dodecanoyl-sn-glycerol 3-phosphate + H2O => Dodecanoate (n-C12:0) + Glycerol 3-phosphate + H+ in the periplasm. Lysophospholipase L1 (2-acylglycerophosphotidate, n-C12:0) (periplasm) (EC 3.1.1.5), encoded by WP_013810328.1.
- H2O + Phosphatidylglycerophosphate (dihexadecanoyl, n-C16:0) => Phosphatidylglycerol (dihexadecanoyl, n-C16:0) + Phosphate in the periplasm. Phosphatidylglycerol phosphate phosphatase (periplasm, n-C16:0) (EC 3.1.3.27), no gene assigned.
- H2O + Phosphatidylglycerol (dihexadecanoyl, n-C16:0) => 1-Acyl-sn-glycero-3-phosphoglycerol (n-C16:0) + H+ + Hexadecanoate (n-C16:0) in the periplasm. Phospholipase A2 (phosphatidylglycerol, n-C16:0) (periplasm), no gene assigned.
- 1-Acyl-sn-glycero-3-phosphoglycerol (n-C16:0) + H2O => Glycerophosphoglycerol + H+ + Hexadecanoate (n-C16:0) in the periplasm. Lysophospholipase L1 (2-acylglycerophosphoglycerol, n-C16:0) (periplasm), encoded by WP_013810328.1.
- H2O + Phosphatidylglycerophosphate (dihexadec-9-enoyl, n-C16:1) => Phosphatidylglycerol (dihexadec-9-enoyl, n-C16:1) + Phosphate in the periplasm. Phosphatidylglycerol phosphate phosphatase (periplasm, n-C16:1) (EC 3.1.3.27), no gene assigned.
- H2O + Phosphatidylglycerol (dihexadec-9-enoyl, n-C16:1) => 2-Acyl-sn-glycero-3-phosphoglycerol (n-C16:1) + H+ + Hexadecenoate (n-C16:1) in the periplasm. Phospholipase A1 (phosphatidylglycerol, n-C16:1) (periplasm), no gene assigned.
- H2O + Phosphatidylglycerol (dihexadec-9-enoyl, n-C16:1) => 1-Acyl-sn-glycero-3-phosphoglycerol (n-C16:1) + H+ + Hexadecenoate (n-C16:1) in the periplasm. Phospholipase A2 (phosphatidylglycerol, n-C16:1) (periplasm), no gene assigned.
- 1-Acyl-sn-glycero-3-phosphoglycerol (n-C16:1) + H2O => Glycerophosphoglycerol + H+ + Hexadecenoate (n-C16:1) in the periplasm. Lysophospholipase L1 (2-acylglycerophosphoglycerol, n-C16:1) (periplasm), encoded by WP_013810328.1.
- H2O + Phosphatidylglycerophosphate (dioctadecanoyl, n-C18:0) => Phosphatidylglycerol (dioctadecanoyl, n-C18:0) + Phosphate in the periplasm. Phosphatidylglycerol phosphate phosphatase (periplasm, n-C18:0) (EC 3.1.3.27), no gene assigned.
- H2O + Phosphatidylglycerol (dioctadecanoyl, n-C18:0) => 1-Acyl-sn-glycero-3-phosphoglycerol (n-C18:0) + H+ + Octadecanoate (n-C18:0) in the periplasm. Phospholipase A2 (phosphatidylglycerol, n-C18:0) (periplasm), no gene assigned.
- 1-Acyl-sn-glycero-3-phosphoglycerol (n-C18:0) + H2O => Glycerophosphoglycerol + H+ + Octadecanoate (n-C18:0) in the periplasm. Lysophospholipase L1 (2-acylglycerophosphoglycerol, n-C18:0) (periplasm), encoded by WP_013810328.1.
- H2O + Phosphatidylglycerophosphate (dioctadec-11-enoyl, n-C18:1) => Phosphatidylglycerol (dioctadec-11-enoyl, n-C18:1) + Phosphate in the periplasm. Phosphatidylglycerol phosphate phosphatase (periplasm, n-C18:1) (EC 3.1.3.27), no gene assigned.
- H2O + Phosphatidylglycerol (dioctadec-11-enoyl, n-C18:1) => 1-Acyl-sn-glycero-3-phosphoglycerol (n-C18:1) + H+ + Octadecenoate (n-C18:1) in the periplasm. Phospholipase A2 (phosphatidylglycerol, n-C18:1) (periplasm), no gene assigned.
- 1-Acyl-sn-glycero-3-phosphoglycerol (n-C18:1) + H2O => Glycerophosphoglycerol + H+ + Octadecenoate (n-C18:1) in the periplasm. Lysophospholipase L1 (2-acylglycerophosphoglycerol, n-C18:1) (periplasm), encoded by WP_013810328.1.
- H2O + Phosphatidylethanolamine (ditetradec-7-enoyl, n-C14:1) => 2-Acyl-sn-glycero-3-phosphoethanolamine (n-C14:1) + H+ + Tetradecenoate (n-C14:1) in the periplasm. Phospholipase A1 (phosphatidylethanolamine, n-C14:1) (periplasm), no gene assigned.
- H2O + Phosphatidylglycerol (ditetradec-7-enoyl, n-C14:1) => 2-Acyl-sn-glycero-3-phosphoglycerol (n-C14:1) + H+ + Tetradecenoate (n-C14:1) in the periplasm. Phospholipase A1 (phosphatidylglycerol, n-C14:1) (periplasm), no gene assigned.
- H2O + 1,2-ditetradecanoyl-sn-glycerol 3-phosphate => 1-tetradecanoyl-sn-glycerol 3-phosphate + H+ + Tetradecanoate (n-C14:0) in the periplasm. Phospholipase A2 (phosphatidate, n-C14:0) (periplasm) (EC 3.1.1.4), no gene assigned.
- 1-tetradecanoyl-sn-glycerol 3-phosphate + H2O => Glycerol 3-phosphate + H+ + Tetradecanoate (n-C14:0) in the periplasm. Lysophospholipase L1 (2-acylglycerophosphotidate, n-C14:0) (periplasm) (EC 3.1.1.5), encoded by WP_013810328.1.
- H2O + 1,2-ditetradec-7-enoyl-sn-glycerol 3-phosphate => 1-tetradec-7-enoyl-sn-glycerol 3-phosphate + H+ + Tetradecenoate (n-C14:1) in the periplasm. Phospholipase A2 (phosphatidate, n-C14:1) (periplasm) (EC 3.1.1.4), no gene assigned.
- 1-tetradec-7-enoyl-sn-glycerol 3-phosphate + H2O => Glycerol 3-phosphate + H+ + Tetradecenoate (n-C14:1) in the periplasm. Lysophospholipase L1 (2-acylglycerophosphotidate, n-C14:1) (periplasm) (EC 3.1.1.5), encoded by WP_013810328.1.
- H2O + 1,2-dihexadecanoyl-sn-glycerol 3-phosphate => 1-hexadecanoyl-sn-glycerol 3-phosphate + H+ + Hexadecanoate (n-C16:0) in the periplasm. Phospholipase A2 (phosphatidate, n-C16:0) (periplasm) (EC 3.1.1.4), no gene assigned.
- 1-hexadecanoyl-sn-glycerol 3-phosphate + H2O => Glycerol 3-phosphate + H+ + Hexadecanoate (n-C16:0) in the periplasm. Lysophospholipase L1 (2-acylglycerophosphotidate, n-C16:0) (periplasm) (EC 3.1.1.5), encoded by WP_013810328.1.
- H2O + 1,2-dihexadec-9-enoyl-sn-glycerol 3-phosphate => 1-hexadec-9-enoyl-sn-glycerol 3-phosphate + H+ + Hexadecenoate (n-C16:1) in the periplasm. Phospholipase A2 (phosphatidate, n-C16:1) (periplasm), no gene assigned.
- 1-hexadec-9-enoyl-sn-glycerol 3-phosphate + H2O => Glycerol 3-phosphate + H+ + Hexadecenoate (n-C16:1) in the periplasm. Lysophospholipase L1 (2-acylglycerophosphotidate, n-C16:1) (periplasm), encoded by WP_013810328.1.
- H2O + 1,2-dioctadecanoyl-sn-glycerol 3-phosphate => 1-octadecanoyl-sn-glycerol 3-phosphate + H+ + Octadecanoate (n-C18:0) in the periplasm. Phospholipase A2 (phosphatidate, n-C18:0) (periplasm) (EC 3.1.1.4), no gene assigned.
- 1-octadecanoyl-sn-glycerol 3-phosphate + H2O => Glycerol 3-phosphate + H+ + Octadecanoate (n-C18:0) in the periplasm. Lysophospholipase L1 (2-acylglycerophosphotidate, n-C18:0) (periplasm) (EC 3.1.1.5), encoded by WP_013810328.1.
- H2O + 1,2-dioctadec-11-enoyl-sn-glycerol 3-phosphate => 1-octadec-11-enoyl-sn-glycerol 3-phosphate + H+ + Octadecenoate (n-C18:1) in the periplasm. Phospholipase A2 (phosphatidate, n-C18:1) (periplasm), no gene assigned.
- 1-octadec-11-enoyl-sn-glycerol 3-phosphate + H2O => Glycerol 3-phosphate + H+ + Octadecenoate (n-C18:1) in the periplasm. Lysophospholipase L1 (2-acylglycerophosphotidate, n-C18:1) (periplasm), encoded by WP_013810328.1.
- H2O + Phosphatidylethanolamine (didodecanoyl, n-C12:0) => 1-Acyl-sn-glycero-3-phosphoethanolamine (n-C12:0) + Dodecanoate (n-C12:0) + H+ in the periplasm. Phospholipase A2 (phosphatidylethanolamine, n-C12:0) (periplasm), no gene assigned.
- 1-Acyl-sn-glycero-3-phosphoethanolamine (n-C12:0) + H2O => Dodecanoate (n-C12:0) + Sn-Glycero-3-phosphoethanolamine + H+ in the periplasm. Lysophospholipase L1 (2-acylglycerophosphoethanolamine, n-C12:0) (periplasm), encoded by WP_013810328.1.
- H2O + Phosphatidylethanolamine (ditetradecanoyl, n-C14:0) => 1-Acyl-sn-glycero-3-phosphoethanolamine (n-C14:0) + H+ + Tetradecanoate (n-C14:0) in the periplasm. Phospholipase A2 (phosphatidylethanolamine, n-C14:0) (periplasm), no gene assigned.
- 1-Acyl-sn-glycero-3-phosphoethanolamine (n-C14:0) + H2O => Sn-Glycero-3-phosphoethanolamine + H+ + Tetradecanoate (n-C14:0) in the periplasm. Lysophospholipase L1 (2-acylglycerophosphoethanolamine, n-C14:0) (periplasm), encoded by WP_013810328.1.
- H2O + Phosphatidylethanolamine (dihexadecanoyl, n-C16:0) => 1-Acyl-sn-glycero-3-phosphoethanolamine (n-C16:0) + H+ + Hexadecanoate (n-C16:0) in the periplasm. Phospholipase A2 (phosphatidylethanolamine, n-C16:0) (periplasm), no gene assigned.
- 1-Acyl-sn-glycero-3-phosphoethanolamine (n-C16:0) + H2O => Sn-Glycero-3-phosphoethanolamine + H+ + Hexadecanoate (n-C16:0) in the periplasm. Lysophospholipase L1 (2-acylglycerophosphoethanolamine, n-C16:0) (periplasm), encoded by WP_013810328.1.
- H2O + Phosphatidylethanolamine (dihexadec-9enoyl, n-C16:1) => 1-Acyl-sn-glycero-3-phosphoethanolamine (n-C16:1) + H+ + Hexadecenoate (n-C16:1) in the periplasm. Phospholipase A2 (phosphatidylethanolamine, n-C16:1) (periplasm), no gene assigned.
- 1-Acyl-sn-glycero-3-phosphoethanolamine (n-C16:1) + H2O => Sn-Glycero-3-phosphoethanolamine + H+ + Hexadecenoate (n-C16:1) in the periplasm. Lysophospholipase L1 (2-acylglycerophosphoethanolamine, n-C16:1) (periplasm), encoded by WP_013810328.1.
- H2O + Phosphatidylethanolamine (dioctadecanoyl, n-C18:0) => 1-Acyl-sn-glycero-3-phosphoethanolamine (n-C18:0) + H+ + Octadecanoate (n-C18:0) in the periplasm. Phospholipase A2 (phosphatidylethanolamine, n-C18:0) (periplasm), no gene assigned.
- 1-Acyl-sn-glycero-3-phosphoethanolamine (n-C18:0) + H2O => Sn-Glycero-3-phosphoethanolamine + H+ + Octadecanoate (n-C18:0) in the periplasm. Lysophospholipase L1 (2-acylglycerophosphoethanolamine, n-C18:0) (periplasm), encoded by WP_013810328.1.
- H2O + Phosphatidylethanolamine (dioctadec-11-enoyl, n-C18:1) => 1-Acyl-sn-glycero-3-phosphoethanolamine (n-C18:1) + H+ + Octadecenoate (n-C18:1) in the periplasm. Phospholipase A2 (phosphatidylethanolamine, n-C18:1) (periplasm), no gene assigned.
- 1-Acyl-sn-glycero-3-phosphoethanolamine (n-C18:1) + H2O => Sn-Glycero-3-phosphoethanolamine + H+ + Octadecenoate (n-C18:1) in the periplasm. Lysophospholipase L1 (2-acylglycerophosphoethanolamine, n-C18:1) (periplasm), encoded by WP_013810328.1.